GDP-alpha-D-mannose biosynthesis in Gordonia mangrovi

Class: Nucleotide-sugar biosynthesis. Proteins placed by automatic annotation (unreviewed entries).

Other members. Genes: GIY30_13740 (A0A6L7GS33)
